# Glutathione metabolism - Brevundimonas nasdae
KEGG pathway bnd00480
Organism: Brevundimonas nasdae (Prokaryotes > Bacteria > Alphaproteobacteria > Brevundimonas)
Projected from a reference pathway through KEGG orthologs, so not all of it need apply to this organism.
Class: Metabolism > Metabolism of other amino acids

Glutathione biosynthesis, glutamate => glutathione (module M00118, complete in this genome)
1) L-Glutamate => gamma-L-Glutamyl-L-cysteine. ATP + L-Glutamate + L-Cysteine <=> ADP + Orthophosphate + gamma-L-Glutamyl-L-cysteine (R00894, EC 6.3.2.2). Catalysed by glutamate---cysteine ligase: KWG56_11365.
2) gamma-L-Glutamyl-L-cysteine => Glutathione. ATP + gamma-L-Glutamyl-L-cysteine + Glycine <=> ADP + Orthophosphate + Glutathione (R00497, EC 6.3.2.3). Catalysed by glutathione synthase: gshB (KWG56_13595).

Further reactions
- NADPH + Glutathione disulfide => NADP+ + Glutathione. 2 Glutathione + NADP+ <=> Glutathione disulfide + NADPH + H+ (R00115, EC 1.8.1.7). Catalysed by glutathione reductase (NADPH): gor (KWG56_04135), KWG56_14015.
- Glutathione => Glutathione disulfide. Hydrogen peroxide + 2 Glutathione <=> Glutathione disulfide + 2 H2O (R00274, EC 1.11.1.9). Catalysed by glutathione peroxidase: KWG56_06090.
- Glutathione => Cys-Gly + L-Glutamate. Glutathione + H2O <=> Cys-Gly + L-Glutamate (R00494, EC 3.4.19.13). Catalysed by gamma-glutamyltranspeptidase / glutathione hydrolase: KWG56_00145, KWG56_00160, ggt (KWG56_06540), KWG56_14680.
- Cys-Gly => Glycine + L-Cysteine. Cys-Gly + H2O <=> L-Cysteine + Glycine (R00899, EC 3.4.11.1). Catalysed by leucyl aminopeptidase: KWG56_07025, KWG56_12910.
- Glutathione + L-Amino acid => (5-L-Glutamyl)-L-amino acid + Cys-Gly. Glutathione + L-Amino acid <=> Cys-Gly + (5-L-Glutamyl)-L-amino acid (R01262, EC 2.3.2.2). Catalysed by gamma-glutamyltranspeptidase / glutathione hydrolase: KWG56_00145, KWG56_00160, ggt, KWG56_14680.
- RX + Glutathione => R-S-Glutathione. RX + Glutathione <=> Halide + R-S-Glutathione (R03522, EC 2.5.1.18). Catalysed by glutathione S-transferase: KWG56_00230, KWG56_00430, KWG56_02665, KWG56_07980, KWG56_07990, KWG56_12470, KWG56_14645.
- R-S-Glutathione => R-S-Cysteinylglycine + L-Glutamate. R-S-Glutathione + H2O <=> R-S-Cysteinylglycine + L-Glutamate (R03916, EC 2.3.2.2). Catalysed by gamma-glutamyltranspeptidase / glutathione hydrolase: KWG56_00145, KWG56_00160, ggt, KWG56_14680.
- R-S-Cysteinylglycine => S-Substituted L-cysteine + Glycine. R-S-Cysteinylglycine + H2O <=> S-Substituted L-cysteine + Glycine (R04951, EC 3.4.11.1). Catalysed by leucyl aminopeptidase: KWG56_07025, KWG56_12910.
- Glutathione => Glutathione disulfide. 2 Glutathione + ROOH <=> Glutathione disulfide + H2O + ROH (R12578, EC 1.11.1.27). Catalysed by glutaredoxin/glutathione-dependent peroxiredoxin: KWG56_11435.
- NADP+ => NADPH. Isocitrate + NADP+ <=> 2-Oxoglutarate + CO2 + NADPH + H+ (R00267, EC 1.1.1.42). Catalysed by isocitrate dehydrogenase: KWG56_17640.
- NADP+ => NADPH. beta-D-Glucose 6-phosphate + NADP+ <=> D-Glucono-1,5-lactone 6-phosphate + NADPH + H+ (R02736, EC 1.1.1.363, 1.1.1.49). Catalysed by glucose-6-phosphate 1-dehydrogenase: zwf (KWG56_18125).
- L-Ornithine => Putrescine. L-Ornithine <=> Putrescine + CO2 (R00670, EC 4.1.1.17). Catalysed by ornithine decarboxylase: KWG56_12730.

Modules complete in this genome
- Glutathione biosynthesis, glutamate => glutathione (M00118)
